Organism: Amborella trichopoda
Source: MapMan bin assignment (PLAZA 5.0)

Genes assigned to this bin (2):
- ATR0073G015
- ATR0661G528

MapMan bin: Lipid metabolism > lipid degradation > fatty acid degradation > glyoxylate cycle > aconitase
Identifier: 5.7.3.6.2
Parent bin: Lipid metabolism > lipid degradation > fatty acid degradation > glyoxylate cycle
